Sulfur metabolism - Pigmentiphaga sp. H8
KEGG pathway pig00920
Organism: Pigmentiphaga sp. H8 (Prokaryotes > Bacteria > Betaproteobacteria > Pigmentiphaga)
The steps and any description are KEGG's general ones. This genome's genes are matched to them by orthology.
Class: Metabolism > Energy metabolism

[Assimilatory sulfate reduction, sulfate => H2S (module M00176, partly present)]
1. Sulfate <=> Adenylyl sulfate. ATP + Sulfate <=> Diphosphate + Adenylyl sulfate (R00529, EC 2.7.7.4). Catalysed by sulfate adenylyltransferase subunit 1: EGT29_08875; sulfate adenylyltransferase subunit 2: cysD (EGT29_08870).
2. Adenylyl sulfate => 3'-Phosphoadenylyl sulfate. Reaction R00509. No gene is listed for this step.
3. 3'-Phosphoadenylyl sulfate => Sulfite. Thioredoxin + 3'-Phosphoadenylyl sulfate <=> Thioredoxin disulfide + Sulfite + Adenosine 3',5'-bisphosphate (R02021, EC 1.8.4.8). Catalysed by phosphoadenosine phosphosulfate reductase: EGT29_08865.
4. Sulfite <=> Hydrogen sulfide. Hydrogen sulfide + 3 NADP+ + 3 H2O <=> Sulfite + 3 NADPH + 3 H+ (R00858, EC 1.8.1.2). Catalysed by sulfite reductase (NADPH) flavoprotein alpha-component: EGT29_09600; sulfite reductase (NADPH) hemoprotein beta-component: EGT29_12260.

[Dimethylsulfoniopropionate (DMSP) degradation, demethylation pathway, DMSP => methanethiol (module M00990, partly present)]
1. S,S-Dimethyl-beta-propiothetin => 3-(Methylthio)propanoate. Reaction R10333. No gene is listed for this step.
2. 3-(Methylthio)propanoate => 3-(Methylthio)propanoyl-CoA. Reaction R10820. No gene is listed for this step.
3. 3-(Methylthio)propanoyl-CoA => 3-(Methylthio)acryloyl-CoA. 3-(Methylthio)propanoyl-CoA + Acceptor <=> 3-(Methylthio)acryloyl-CoA + Reduced acceptor (R11130, EC 1.3.99.41). Catalysed by 3-(methylsulfanyl)propanoyl-CoA dehydrogenase: EGT29_08820.
4. 3-(Methylthio)acryloyl-CoA => Methanethiol + Acetaldehyde. 3-(Methylthio)acryloyl-CoA + 2 H2O <=> Acetaldehyde + Methanethiol + CoA + CO2 (R10936, EC 4.2.1.155). Catalysed by (methylthio)acryloyl-CoA hydratase: EGT29_13920.

[Further reactions]
L-Serine => O-Acetyl-L-serine. L-Serine + Acetyl-CoA <=> O-Acetyl-L-serine + CoA (R00586, EC 2.3.1.30). Catalysed by serine O-acetyltransferase: EGT29_09450.
Sulfite => Sulfate. Sulfite + Oxygen + H2O <=> Sulfate + Hydrogen peroxide (R00533, EC 1.8.3.1). Catalysed by sulfite oxidase: EGT29_24145.
Sulfite => Sulfate. Sulfite + Quinone + H2O <=> Sulfate + Hydroquinone (R11487, EC 1.8.5.6). Catalysed by sulfite dehydrogenase (quinone) subunit SoeA: EGT29_21360; sulfite dehydrogenase (quinone) subunit SoeB: EGT29_21355; sulfite dehydrogenase (quinone) subunit SoeC: EGT29_21350.
Thiosulfate => Sulfite. Thiosulfate + Cyanide ion <=> Sulfite + Thiocyanate (R01931, EC 2.8.1.1). Catalysed by thiosulfate/3-mercaptopyruvate sulfurtransferase: sseA (EGT29_04675), EGT29_06180, EGT29_07945, EGT29_19200, EGT29_24720.
L-Homoserine => O-Succinyl-L-homoserine. Succinyl-CoA + L-Homoserine <=> CoA + O-Succinyl-L-homoserine (R01777, EC 2.3.1.46). Catalysed by homoserine O-acetyltransferase/O-succinyltransferase: EGT29_26265.
Alkanesulfonate => Sulfite. Alkanesulfonate + Reduced FMN + Oxygen <=> Aldehyde + FMN + Sulfite + H2O (R07210, EC 1.14.14.5). Catalysed by FMN reductase: ssuE (EGT29_06475), EGT29_27040.
Methanesulfonic acid => Sulfite. Methanesulfonic acid + Reduced FMN + Oxygen <=> FMN + Sulfite + H2O + Formaldehyde (R10206, EC 1.14.14.34, 1.14.14.5). Catalysed by FMN reductase: ssuE, EGT29_27040.

[Other genes on the map]
EGT29_07895: sulfate ABC transporter substrate-binding protein [K02048]
EGT29_08845: sulfate ABC transporter substrate-binding protein [K23163]
cysT (EGT29_07900): sulfate ABC transporter permease subunit CysT [K02046]
cysT (EGT29_08850): sulfate ABC transporter permease subunit CysT [K02046]
cysW (EGT29_07905): sulfate ABC transporter permease subunit CysW [K02047]
cysW (EGT29_08855): sulfate ABC transporter permease subunit CysW [K02047]
EGT29_08860: sulfate ABC transporter ATP-binding protein [K02045; EC 7.3.2.3]
EGT29_03475: ABC transporter substrate-binding protein [K15553]
EGT29_06955: ABC transporter substrate-binding protein [K15553]
EGT29_15910: sulfate ester transporter substrate-binding protein [K15553]
EGT29_06960: ABC transporter permease subunit [K15554]
EGT29_15915: ABC transporter permease [K15554]
EGT29_15920: ABC transporter permease [K15554]
EGT29_06965: ABC transporter ATP-binding protein [K15555; EC 7.6.2.14]
EGT29_15925: ABC transporter ATP-binding protein [K15555; EC 7.6.2.14]
